Organism: Histoplasma capsulatum G186AR. Proteins placed by automatic annotation (unreviewed entries).

Sub-pathway: N-acetyl-alpha-D-glucosamine 1-phosphate from alpha-D-glucosamine 6-phosphate (route I)
Step 1 of 2: glucosamine-phosphate N-acetyltransferase (EC 2.3.1.4). Genes: HCBG_05608 (C0NRH8)
  D-glucosamine 6-phosphate + acetyl-CoA = N-acetyl-D-glucosamine 6-phosphate + CoA + H(+) [RHEA:10292]
Step 2 of 2: phosphoacetylglucosamine mutase (EC 5.4.2.3). Genes: HCBG_06804 (C0NV40)
  N-acetyl-alpha-D-glucosamine 1-phosphate = N-acetyl-D-glucosamine 6-phosphate [RHEA:23804]

Sub-pathway: alpha-D-glucosamine 6-phosphate from D-fructose 6-phosphate
Step 1 of 1: glutamine--fructose-6-phosphate transaminase (isomerizing) (EC 2.6.1.16). Genes: HCBG_09111 (C0P131)
  D-fructose 6-phosphate + L-glutamine = D-glucosamine 6-phosphate + L-glutamate [RHEA:13237]

Not placed at a step:
Other members. Genes: HCBG_03188 (C0NJ58)

Pathway: UDP-N-acetyl-alpha-D-glucosamine biosynthesis (nucleotide-sugar biosynthesis) in Histoplasma capsulatum G186AR.
